Nucleotide excision repair - Nakamurella multipartita
KEGG pathway nml03420
Organism: Nakamurella multipartita (Prokaryotes > Bacteria > Actinomycetota > Nakamurella)
The steps and any description are KEGG's general ones. This genome's genes are matched to them by orthology.
Class: Genetic Information Processing > Replication and repair

Genes:
* Namu_4525: transcription-repair coupling factor [K03723; EC 5.6.2.4]
* Namu_2992: excinuclease ABC, A subunit [K03701]
* Namu_3030: excinuclease ABC, B subunit [K03702]
* Namu_2796: excinuclease ABC, C subunit [K03703]
* Namu_0594: UvrD/REP helicase [K03657; EC 5.6.2.4]
* Namu_1258: ATP-dependent DNA helicase PcrA [K03657; EC 5.6.2.4]
* Namu_1585: UvrD/REP helicase [K03657; EC 5.6.2.4]
* Namu_2144: UvrD/REP helicase [K03657; EC 5.6.2.4]
* Namu_1450: DNA ligase, NAD-dependent [K01972; EC 6.5.1.2]
* Namu_4794: helicase domain protein [K10843; EC 5.6.2.4]
